Methylglyoxal degradation in Puccinia coronata f. sp. avenae

Class: Secondary metabolite metabolism. Proteins placed by automatic annotation (unreviewed entries).

Sub-pathway: (R)-lactate from methylglyoxal
Step 1 of 2: lactoylglutathione lyase (EC 4.4.1.5). Genes: PCANC_20463 (A0A2N5SAS5)
  (R)-S-lactoylglutathione = methylglyoxal + glutathione [RHEA:19069]
Step 2 of 2: hydroxyacylglutathione hydrolase (EC 3.1.2.6). Genes: PCANC_22838 (A0A2N5S8N5), PCANC_11510 (A0A2N5TSH5)
  an S-(2-hydroxyacyl)glutathione + H2O = a 2-hydroxy carboxylate + glutathione + H(+) [RHEA:21864]
